LPS lipid A biosynthesis in Thomasclavelia ramosa DSM 1402

Class: Bacterial outer membrane biogenesis. Proteins placed by automatic annotation (unreviewed entries).

Member: glucosamine-1-phosphate N-acetyltransferase (EC 2.3.1.157); UDP-N-acetylglucosamine diphosphorylase (EC 2.7.7.23). Genes: glmU (CLORAM_00474, B0N1I9)
  alpha-D-glucosamine 1-phosphate + acetyl-CoA = N-acetyl-alpha-D-glucosamine 1-phosphate + CoA + H(+) [RHEA:13725]
  N-acetyl-alpha-D-glucosamine 1-phosphate + UTP + H(+) = UDP-N-acetyl-alpha-D-glucosamine + diphosphate [RHEA:13509]
